A KEGG organism pathway
Organism: Tardibacter chloracetimidivorans (Prokaryotes > Bacteria > Alphaproteobacteria > Tardibacter)
Derived from the reference map by orthology, which does not show that the pathway is active here.

Reaction sequence 1 (genes listed for only part of it)
1. L-Leucine <=> 4-Methyl-2-oxopentanoate. Reaction R01090. No gene is listed for this step.
2. 4-Methyl-2-oxopentanoate + Enzyme N6-(lipoyl)lysine => [Dihydrolipoyllysine-residue (2-methylpropanoyl)transferase] S-(3-methylbutanoyl)dihydrolipoyllysine. 4-Methyl-2-oxopentanoate + Thiamin diphosphate <=> 3-Methyl-1-hydroxybutyl-ThPP + CO2 (R07601, EC 1.2.4.4). Catalysed by 2-oxoisovalerate dehydrogenase E1 component subunit alpha: BSL82_05300, BSL82_11190; 2-oxoisovalerate dehydrogenase E1 component subunit beta: BSL82_05295, BSL82_11185. Then: 3-Methyl-1-hydroxybutyl-ThPP + Enzyme N6-(lipoyl)lysine <=> [Dihydrolipoyllysine-residue (2-methylpropanoyl)transferase] S-(3-methylbutanoyl)dihydrolipoyllysine + Thiamin diphosphate (R07602, EC 1.2.4.4). Catalysed by 2-oxoisovalerate dehydrogenase E1 component subunit alpha: BSL82_05300, BSL82_11190; 2-oxoisovalerate dehydrogenase E1 component subunit beta: BSL82_05295, BSL82_11185.
3. [Dihydrolipoyllysine-residue (2-methylpropanoyl)transferase] S-(3-methylbutanoyl)dihydrolipoyllysine => 3-Methylbutanoyl-CoA + Enzyme N6-(dihydrolipoyl)lysine. 3-Methylbutanoyl-CoA + Enzyme N6-(dihydrolipoyl)lysine <=> CoA + [Dihydrolipoyllysine-residue (2-methylpropanoyl)transferase] S-(3-methylbutanoyl)dihydrolipoyllysine (R04097, EC 2.3.1.168). Catalysed by 2-oxoisovalerate dehydrogenase E2 component (dihydrolipoyl transacylase): BSL82_05290, BSL82_11180.
4. Enzyme N6-(dihydrolipoyl)lysine => Enzyme N6-(lipoyl)lysine. Enzyme N6-(dihydrolipoyl)lysine + NAD+ <=> Enzyme N6-(lipoyl)lysine + NADH + H+ (R07618, EC 1.8.1.4). Catalysed by dihydrolipoyl dehydrogenase: BSL82_06240.
5. From the product of step 3: 3-Methylbutanoyl-CoA => 3-Methylcrotonyl-CoA. 3-Methylbutanoyl-CoA + FAD <=> 3-Methylcrotonyl-CoA + FADH2 (R04095, EC 1.3.8.4, 1.3.8.7). Catalysed by acyl-CoA dehydrogenase: BSL82_08710, BSL82_08865, BSL82_10845, BSL82_11120, BSL82_11690; isovaleryl-CoA dehydrogenase: BSL82_08890, BSL82_10545.
6. 3-Methylcrotonyl-CoA => 3-Methylglutaconyl-CoA. ATP + 3-Methylcrotonyl-CoA + HCO3- <=> ADP + Orthophosphate + 3-Methylglutaconyl-CoA (R04138, EC 6.4.1.4). Catalysed by 3-methylcrotonyl-CoA carboxylase alpha subunit: BSL82_08880; 3-methylcrotonyl-CoA carboxylase beta subunit: BSL82_08885.
7. 3-Methylglutaconyl-CoA <=> (S)-3-Hydroxy-3-methylglutaryl-CoA. Reaction R02085. No gene is listed for this step.
8. (S)-3-Hydroxy-3-methylglutaryl-CoA => Acetoacetate. (S)-3-Hydroxy-3-methylglutaryl-CoA <=> Acetyl-CoA + Acetoacetate (R01360, EC 4.1.3.4). Catalysed by hydroxymethylglutaryl-CoA lyase: BSL82_04685.

Further reactions
* L-Leucine <=> 4-Methyl-2-oxopentanoate. L-Leucine + H2O + NAD+ <=> 4-Methyl-2-oxopentanoate + Ammonia + NADH + H+ (R01088, EC 1.4.1.9). Catalysed by leucine dehydrogenase: BSL82_12685.
* 3-Methyl-2-oxobutanoic acid + Thiamin diphosphate => 2-Methyl-1-hydroxypropyl-ThPP. 3-Methyl-2-oxobutanoic acid + Thiamin diphosphate <=> 2-Methyl-1-hydroxypropyl-ThPP + CO2 (R07599, EC 1.2.4.4). Catalysed by 2-oxoisovalerate dehydrogenase E1 component subunit alpha: BSL82_05300, BSL82_11190; 2-oxoisovalerate dehydrogenase E1 component subunit beta: BSL82_05295, BSL82_11185.
* 2-Methyl-1-hydroxypropyl-ThPP + Enzyme N6-(lipoyl)lysine <=> [Dihydrolipoyllysine-residue (2-methylpropanoyl)transferase] S-(2-methylpropanoyl)dihydrolipoyllysine + Thiamin diphosphate (R07600, EC 1.2.4.4). Catalysed by 2-oxoisovalerate dehydrogenase E1 component subunit alpha: BSL82_05300, BSL82_11190; 2-oxoisovalerate dehydrogenase E1 component subunit beta: BSL82_05295, BSL82_11185.
* (S)-3-Methyl-2-oxopentanoic acid + Thiamin diphosphate => 2-Methyl-1-hydroxybutyl-ThPP. (S)-3-Methyl-2-oxopentanoic acid + Thiamin diphosphate <=> 2-Methyl-1-hydroxybutyl-ThPP + CO2 (R07603, EC 1.2.4.4). Catalysed by 2-oxoisovalerate dehydrogenase E1 component subunit alpha: BSL82_05300, BSL82_11190; 2-oxoisovalerate dehydrogenase E1 component subunit beta: BSL82_05295, BSL82_11185.
* Enzyme N6-(lipoyl)lysine + 2-Methyl-1-hydroxybutyl-ThPP => [Dihydrolipoyllysine-residue (2-methylpropanoyl)transferase] S-(2-methylbutanoyl)dihydrolipoyllysine + Thiamin diphosphate. 2-Methyl-1-hydroxybutyl-ThPP + Enzyme N6-(lipoyl)lysine <=> [Dihydrolipoyllysine-residue (2-methylpropanoyl)transferase] S-(2-methylbutanoyl)dihydrolipoyllysine + Thiamin diphosphate (R07604, EC 1.2.4.4). Catalysed by 2-oxoisovalerate dehydrogenase E1 component subunit alpha: BSL82_05300, BSL82_11190; 2-oxoisovalerate dehydrogenase E1 component subunit beta: BSL82_05295, BSL82_11185.
* [Dihydrolipoyllysine-residue (2-methylpropanoyl)transferase] S-(2-methylbutanoyl)dihydrolipoyllysine => (S)-2-Methylbutanoyl-CoA + Enzyme N6-(dihydrolipoyl)lysine. (S)-2-Methylbutanoyl-CoA + Enzyme N6-(dihydrolipoyl)lysine <=> CoA + [Dihydrolipoyllysine-residue (2-methylpropanoyl)transferase] S-(2-methylbutanoyl)dihydrolipoyllysine (R03174, EC 2.3.1.168). Catalysed by 2-oxoisovalerate dehydrogenase E2 component (dihydrolipoyl transacylase): BSL82_05290, BSL82_11180.
* (S)-2-Methylbutanoyl-CoA => 2-Methylbut-2-enoyl-CoA. (S)-2-Methylbutanoyl-CoA + Acceptor <=> 2-Methylbut-2-enoyl-CoA + Reduced acceptor (R03172, EC 1.3.8.7). Catalysed by acyl-CoA dehydrogenase: BSL82_08710, BSL82_08865, BSL82_10845, BSL82_11120, BSL82_11690.
* 2-Methylbut-2-enoyl-CoA => (2S,3S)-3-Hydroxy-2-methylbutanoyl-CoA. (2S,3S)-3-Hydroxy-2-methylbutanoyl-CoA <=> 2-Methylbut-2-enoyl-CoA + H2O (R04204, EC 4.2.1.17). Catalysed by enoyl-CoA hydratase: BSL82_14970.
* 2-Methylacetoacetyl-CoA => Propanoyl-CoA + Acetyl-CoA. Propanoyl-CoA + Acetyl-CoA <=> CoA + 2-Methylacetoacetyl-CoA (R00927, EC 2.3.1.16). Catalysed by acetyl-CoA acyltransferase: BSL82_08720.
* Acetyl-CoA <=> Acetoacetyl-CoA. 2 Acetyl-CoA <=> CoA + Acetoacetyl-CoA (R00238, EC 2.3.1.16, 2.3.1.9). Catalysed by acetyl-CoA C-acetyltransferase: BSL82_17440, BSL82_04630, BSL82_00850, BSL82_10675, BSL82_11140, BSL82_11605, BSL82_11770; acetyl-CoA acyltransferase: BSL82_08720.
* [Dihydrolipoyllysine-residue (2-methylpropanoyl)transferase] S-(2-methylpropanoyl)dihydrolipoyllysine => 2-Methylpropanoyl-CoA + Enzyme N6-(dihydrolipoyl)lysine. 2-Methylpropanoyl-CoA + Enzyme N6-(dihydrolipoyl)lysine <=> CoA + [Dihydrolipoyllysine-residue (2-methylpropanoyl)transferase] S-(2-methylpropanoyl)dihydrolipoyllysine (R02662, EC 2.3.1.168). Catalysed by 2-oxoisovalerate dehydrogenase E2 component (dihydrolipoyl transacylase): BSL82_05290, BSL82_11180.
* 2-Methylpropanoyl-CoA => 2-Methylprop-2-enoyl-CoA. 2-Methylpropanoyl-CoA + Acceptor <=> 2-Methylprop-2-enoyl-CoA + Reduced acceptor (R02661, EC 1.3.8.7). Catalysed by acyl-CoA dehydrogenase: BSL82_08710, BSL82_08865, BSL82_10845, BSL82_11120, BSL82_11690.
* 2-Methylprop-2-enoyl-CoA => (S)-3-Hydroxyisobutyryl-CoA. 2-Methylprop-2-enoyl-CoA + H2O <=> (S)-3-Hydroxyisobutyryl-CoA (R04224, EC 4.2.1.17). Catalysed by enoyl-CoA hydratase: BSL82_14970.
* (S)-3-Hydroxyisobutyrate <=> (S)-Methylmalonate semialdehyde. (S)-3-Hydroxyisobutyrate + NAD+ <=> (S)-Methylmalonate semialdehyde + NADH + H+ (R05066, EC 1.1.1.31). Catalysed by 3-hydroxyisobutyrate dehydrogenase: BSL82_14975, BSL82_10760.
* (S)-Methylmalonate semialdehyde => Methylmalonate. (S)-Methylmalonate semialdehyde + NAD+ + H2O <=> Methylmalonate + NADH + H+ (R03869, EC 1.2.1.3). Catalysed by aldehyde dehydrogenase (NAD+): BSL82_08615.
* Methylmalonate => (R)-Methylmalonyl-CoA. Methylmalonate + CoA + ATP <=> (R)-Methylmalonyl-CoA + AMP + Diphosphate (R03383, EC 6.2.1.-). Catalysed by malonyl-CoA/methylmalonyl-CoA synthetase: BSL82_17110.
* 3-Methylcrotonyl-CoA <=> 3-Hydroxyisovaleryl-CoA. 3-Hydroxyisovaleryl-CoA <=> 3-Methylcrotonyl-CoA + H2O (R04137, EC 4.2.1.17). Catalysed by enoyl-CoA hydratase: BSL82_14970.
* Acetoacetate <=> Acetoacetyl-CoA. Succinyl-CoA + Acetoacetate <=> Succinate + Acetoacetyl-CoA (R00410, EC 2.8.3.5). Catalysed by 3-oxoacid CoA-transferase subunit A: BSL82_08490, BSL82_18090, BSL82_00405, BSL82_04805; 3-oxoacid CoA-transferase subunit B: BSL82_08485, BSL82_18085, BSL82_00410, BSL82_04810.
* L-Valine <=> 3-Methyl-2-oxobutanoic acid. L-Valine + H2O + NAD+ <=> 3-Methyl-2-oxobutanoic acid + Ammonia + NADH + H+ (R01434, EC 1.4.1.9). Catalysed by leucine dehydrogenase: BSL82_12685.
* 2-Methyl-3-oxopropanoate => Propanoyl-CoA. 2-Methyl-3-oxopropanoate + CoA + NAD+ <=> Propanoyl-CoA + CO2 + NADH + H+ (R00922, EC 1.2.1.27). Catalysed by malonate-semialdehyde dehydrogenase (acetylating) / methylmalonate-semialdehyde dehydrogenase: BSL82_10620, BSL82_10755.

Name of this pathway: Valine, leucine and isoleucine degradation - Tardibacter chloracetimidivorans
KEGG pathway sphj00280
Class: Metabolism > Amino acid metabolism
